Pathway: Virion - Hepatitis viruses - Theileria annulata
KEGG pathway tan03272
Organism: Theileria annulata (Eukaryotes > Protists > Alveolates > Apicomplexans)
Projected from a reference pathway through KEGG orthologs, so not all of it need apply to this organism.
Class: Genetic Information Processing > Information processing in viruses

Genes:
* TA20920: hypothetical protein, conserved [K12197]
* TA09240: endosome sorting protein (SNF7 homologue), putative [K12194]
* TA04080: AAA family ATPase, putative [K12196]
* TA06765: hypothetical protein, conserved [K12183]
